CoA synthesis in Enterococcus faecalis ERR2221223
Subsystem of AGORA2 Enterococcus faecalis ERR2221223, a genome-scale metabolic model of Enterococcus faecalis ERR2221223, version 2.01. It holds 10 reactions and 11 genes.

reaction | equation | compartment | EC | gene rule | PMID
acyl-carrier protein synthase | apoprotein + Coenzyme A -> acyl carrier protein + proton + adenosine 3,5-bismonophosphate(4-) | cytosol | 2.7.8.7 | ERR2221223.contigs.RAST.CDS.1526 | -
3-methyl-2-oxobutanoate hydroxymethyltransferase | 3-methyl-2-oxobutanoate + Water + 5,10-Methylenetetrahydrofolate -> 2-Dehydropantoate + 5,6,7,8-Tetrahydrofolate | cytosol | 2.1.2.11 | ERR2221223.contigs.RAST.CDS.317 | -
2 dehydropantoate 2 reductase | 2-Dehydropantoate + proton + Nicotinamide adenine dinucleotide phosphate - reduced <-> Nicotinamide adenine dinucleotide phosphate + (R)-Pantoate | cytosol | 1.1.1.169 | ERR2221223.contigs.RAST.CDS.490 or ERR2221223.contigs.RAST.CDS.2157 or ERR2221223.contigs.RAST.CDS.1206 | -
pantothenate synthase | beta-alanine + ATP + (R)-Pantoate -> AMP + proton + (R)-Pantothenate + Diphosphate | cytosol | 6.3.2.1 | ERR2221223.contigs.RAST.CDS.318 | -
Pantothenate Kinase | ATP + (R)-Pantothenate -> D-4-Phosphopantothenate + ADP + proton | cytosol | 2.7.1.33 | ERR2221223.contigs.RAST.CDS.919 | -
Phosphopantothenate-Cysteine Ligase | D-4-Phosphopantothenate + ATP + L-cysteine -> N-((R)-4-Phosphopantothenoyl)-L-cysteine + AMP + proton + Diphosphate | cytosol | 6.3.2.-, 6.3.2.5 | ERR2221223.contigs.RAST.CDS.1986 | -
Phosphopantothenoylcysteine Decarboxylase | N-((R)-4-Phosphopantothenoyl)-L-cysteine + proton -> Carbon dioxide + Pantetheine 4-phosphate | cytosol | 4.1.1.36 | ERR2221223.contigs.RAST.CDS.1986 and ERR2221223.contigs.RAST.CDS.1985 | -
Phosphopantetheine Adenylyltransferase (Ec 2.7.7.3) | ATP + proton + Pantetheine 4-phosphate -> Dephospho-CoA + Diphosphate | cytosol | - | ERR2221223.contigs.RAST.CDS.2151 | -
Dephospho Coenzyme A Kinase | ATP + Dephospho-CoA -> ADP + Coenzyme A + proton | cytosol | 2.7.1.24 | ERR2221223.contigs.RAST.CDS.1496 | -
(R)-4-Phosphopantothenate:L-Cysteine Ligase Ec:6.3.2.5 | D-4-Phosphopantothenate + CTP + L-cysteine -> N-((R)-4-Phosphopantothenoyl)-L-cysteine + CMP + proton + Diphosphate | cytosol | 6.3.2.5 | ERR2221223.contigs.RAST.CDS.1986 | -

Genes: ERR2221223.contigs.RAST.CDS.1526, ERR2221223.contigs.RAST.CDS.1496, ERR2221223.contigs.RAST.CDS.490, ERR2221223.contigs.RAST.CDS.2157, ERR2221223.contigs.RAST.CDS.1206, ERR2221223.contigs.RAST.CDS.317, ERR2221223.contigs.RAST.CDS.318, ERR2221223.contigs.RAST.CDS.919, ERR2221223.contigs.RAST.CDS.1986, ERR2221223.contigs.RAST.CDS.1985, ERR2221223.contigs.RAST.CDS.2151